One subsystem of phaeogem Schizocladia ischiensis, a genome-scale metabolic model of Schizocladia ischiensis: 5 reactions and 14 genes.

1. (S)-Malate hydro-lyase
   (S)-malate ⇌ fumarate + H2O  (cytosol)
   Genes: (S_ischiensis_contig25_7756_1) or (S_ischiensis_contig33_10501_1) or (S_ischiensis_contig36_11040_1) or (S_ischiensis_contig46_13379_1) or (S_ischiensis_contig36_11042_1)

2. RXN-14971
   an electron-transfer quinone + succinate ⇌ an electron-transfer quinol + fumarate  (cytosol)
   Genes: (S_ischiensis_contig14_3239_1) or (S_ischiensis_contig7_18152_1) or (S_ischiensis_contig9_20387_1) or (S_ischiensis_contig6_16532_1) or (S_ischiensis_contig30_9719_1)

3. IDH (ambiguous)
   D-threo-isocitrate + NADP+ ⇌ 2-oxoglutarate + CO2 + NADPH  (cytosol)
   Genes: S_ischiensis_contig3_9461_1

4. phosphoenolpyruvate carboxylase
   phosphoenolpyruvate + hydrogencarbonate → phosphate + oxaloacetate  (cytosol)
   Genes: (S_ischiensis_contig4_12113_1) or (S_ischiensis_contig14_3374_1)

5. Citrate oxaloacetate-lyase ((pro-3S)-CH2COO- -> acetyl-CoA)
   acetyl-CoA + H2O + oxaloacetate → H+ + citrate + coenzyme A  (cytosol)
   Genes: S_ischiensis_contig22_6588_1

Subsystem: partial TCA cycle (obligate autotrophs)